# SNARE interactions in vesicular transport - Babesia microti
KEGG pathway bmic04130
Organism: Babesia microti (Eukaryotes > Protists > Alveolates > Apicomplexans)
The steps and any description are KEGG's general ones. This genome's genes are matched to them by orthology.
Class: Genetic Information Processing > Folding, sorting and degradation

[Interactions and regulation (reference wiring, genes placed by orthology)]
- BmR1_04g07420 [YKT6]/BmR1_04g09070 [YKT6] activates BmR1_04g07365 [VTI1].

[Genes]
- BmR1_04g08455: syntaxin 1B/2/3 [K08486]
- BMR1_03g02615: syntaxin 16 [K08489]
- BMR1_03g03030: syntaxin 5 [K08490]
- BmR1_04g07365: hypothetical protein [K08493]
- BMR1_02g01955: hypothetical protein [K08515]
- BMR1_02g00055: hypothetical protein [K08515]
- BmR1_04g07420: synaptobrevin homolog YKT6 [K08516]
- BmR1_04g09070: synaptobrevin homolog YKT6 [K08516]
- BmR1_04g09965: vesicle transport protein SEC22 [K08517]
